Organism: Mus musculus (translated from human by orthology)
Modification: phosphorylation
Evidence: text mining, prediction, high-throughput screens or automatic expansion of pathway diagrams; not curated as such by hand; the effect may be indirect

Proteins and sites reported downstream:
Foxo3: Ser252 [REACH; PMID 20110348]
Stat3: Ser727 [REACH; PMID 22279540]

Upstream protein: Fst
Protein name: Follistatin